Organism: Emergencia timonensis CE91-St48, genome GCF_022845775.1 (Clostridia); 2 of 8 orthologous groups of one pathway present.

- PdxB, 4-phosphoerythronate dehydrogenase (COG1052; EC 1.1.1.290): MWM00_RS03150 (WP_118336484.1, 295 aa), MWM00_RS08205 (WP_067542631.1, 326 aa), MWM00_RS12595 (WP_067540805.1, 303 aa)
- dxs, Deoxyxylulose-5-phosphate synthase (COG1154; EC 2.2.1.7): MWM00_RS09630 (WP_067541910.1, 615 aa)
Not found in this genome: pdxA (COG1995), pdxJ (COG0854), pdxK (COG2240), pdxH (COG0259), SNZ1 (COG0214), SNZ2 (COG0311)

Pathway or system: Pyridoxal phosphate biosynthesis.
